A KEGG organism pathway
Organism: Streptomyces fungicidicus (Prokaryotes > Bacteria > Actinomycetota > Streptomyces)
Genes are placed on KEGG's reference pathway by orthology. The organism may not use every step.
Only part of this genome's gene assignments is listed here.

[Genes]
- CNQ36_03675: isocitrate dehydrogenase (NADP(+)) [K00031; EC 1.1.1.42]
- CNQ36_30900: D-amino-acid oxidase [K00273; EC 1.4.3.3]
- CNQ36_32760: FAD-binding oxidoreductase [K00803; EC 2.5.1.26]
- CNQ36_12615: hydroxymethylglutaryl-CoA lyase [K01640; EC 4.1.3.4]
- CNQ36_00835: alpha-methylacyl-CoA racemase [K01796; EC 5.1.99.4]
- CNQ36_01165: alpha-methylacyl-CoA racemase [K01796; EC 5.1.99.4]
- CNQ36_30870: alpha-methylacyl-CoA racemase [K01796; EC 5.1.99.4]
- CNQ36_02050: long-chain fatty acid--CoA ligase [K01897; EC 6.2.1.3]
- CNQ36_09505: long-chain fatty acid--CoA ligase [K01897; EC 6.2.1.3]
- CNQ36_11610: long-chain fatty acid--CoA ligase [K01897; EC 6.2.1.3]
- CNQ36_20230: long-chain fatty acid--CoA ligase [K01897; EC 6.2.1.3]
- CNQ36_27510: long-chain fatty acid--CoA ligase [K01897; EC 6.2.1.3]
- CNQ36_32220: long-chain fatty acid--CoA ligase [K01897; EC 6.2.1.3]
- CNQ36_23495: NAD(+) diphosphatase [K03426; EC 3.6.1.22]
- CNQ36_03475: catalase [K03781; EC 1.11.1.6]
- CNQ36_23615: catalase [K03781; EC 1.11.1.6]
- CNQ36_32365: catalase [K03781; EC 1.11.1.6]
- CNQ36_14850: superoxide dismutase [K04564; EC 1.15.1.1]

This pathway is Peroxisome - Streptomyces fungicidicus.
KEGG pathway sfug04146
Class: Cellular Processes > Transport and catabolism

Peroxisomes are essential organelles that play a key role in redox signalling and lipid homeostasis. They contribute to many crucial metabolic processes such as fatty acid oxidation, biosynthesis of ether lipids and free radical detoxification. The biogenesis of peroxisomes starts with the early peroxins PEX3, PEX16 and PEX19 and proceeds via several steps. The import of membrane proteins into peroxisomes needs PEX19 for recognition, targeting and insertion via docking at PEX3. Matrix proteins in the cytosol are recognized by peroxisomal targeting signals (PTS) and transported to the docking complex at the peroxisomal membrane. Peroxisomes' deficiencies lead to severe and often fatal inherited peroxisomal disorders (PD). PDs are usually classified in two groups. The first group is disorders of peroxisome biogenesis which include Zellweger syndrome, and the second group is single peroxisomal enzyme deficiencies.
